Organism: Helianthus annuus
Source: MapMan bin assignment (PLAZA 5.0)

Non-haem ferritin (6):
HanXRQChr16g0509631, HanXRQChr14g0459361, HanXRQChr16g0509611, HanXRQChr07g0203041, HanXRQChr17g0560901, HanXRQChr08g0221961

Transporter (5):
HanXRQChr01g0018911, HanXRQChr05g0151971, HanXRQChr10g0292341, HanXRQChr16g0514851, HanXRQChr17g0567381

Transporter (5):
HanXRQChr06g0169381, HanXRQChr09g0251961, HanXRQChr12g0383081, HanXRQChr16g0527241, HanXRQChr17g0565981

MapMan bin: Nutrient uptake > metal homeostasis > iron > iron storage
Identifier: 25.4.2.4
Parent bin: Nutrient uptake > metal homeostasis > iron
Child terms with annotated genes: Nutrient uptake > metal homeostasis > iron > iron storage > non-haem ferritin (6); Nutrient uptake > metal homeostasis > iron > iron storage > iron transporter (PIC) (5); Nutrient uptake > metal homeostasis > iron > iron storage > iron transporter (VIT) (5)
